# miR-323 (seed ACAUUAC)

Organism: Canis lupus familiaris
Source: TargetScanHuman 8.0
Method: default predictions from seed matches in 3' UTRs; a lower score predicts stronger repression; sites lie in this species' sequence aligned to the human 3' UTR, and genes are matched by the human symbol

Members: cfa-miR-323 CACAUUACACGGUCGACCUCU

Cumulative weighted context++ score -0.4 or lower (9):
- FAM135A (family with sequence similarity 135 member A)
- TMEFF2 (transmembrane protein with EGF like and two follistatin like domains 2)
- HMGCS1 (3-hydroxy-3-methylglutaryl-CoA synthase 1)
- NLK (nemo like kinase)
- CHODL (chondrolectin)
- TM2D3 (TM2 domain containing 3)
- LMO3 (LIM domain only 3)
- ARL1 (ADP ribosylation factor like GTPase 1)
- NPVF (neuropeptide VF precursor)

Score from -0.4 to -0.2 (55):
- ZFP69B (ZFP69 zinc finger protein B)
- RPS27L (ribosomal protein S27 like)
- SLAIN1 (SLAIN motif family member 1)
- MTCH2 (mitochondrial carrier 2)
- SGK3 (serum/glucocorticoid regulated kinase family, member 3)
- UBE2Q1 (ubiquitin conjugating enzyme E2 Q1)
- SCYL2 (SCY1 like pseudokinase 2)
- POU4F2 (POU class 4 homeobox 2)
- PBX3 (PBX homeobox 3)
- VSNL1 (visinin like 1)
- ZFPM2 (zinc finger protein, FOG family member 2)
- APP (amyloid beta precursor protein)
- CREBL2 (cAMP responsive element binding protein like 2)
- UBAP2 (ubiquitin associated protein 2)
- PUM1 (pumilio RNA binding family member 1)
- ATP11A (ATPase phospholipid transporting 11A)
- TBX20 (T-box transcription factor 20)
- C8orf44-SGK3
- APPL1 (adaptor protein, phosphotyrosine interacting with PH domain and leucine zipper 1)
- SYDE2 (synapse defective Rho GTPase homolog 2)
- GCLC (glutamate-cysteine ligase catalytic subunit)
- HTRA1 (HtrA serine peptidase 1)
- CDKN1B (cyclin dependent kinase inhibitor 1B)
- ADIPOR1 (adiponectin receptor 1)
- FHIP2A (FHF complex subunit HOOK interacting protein 2A)
- MAB21L1 (mab-21 like 1)
- TNFSF11 (TNF superfamily member 11)
- CALB1 (calbindin 1)
- HMGN5
- KRAS (KRAS proto-oncogene, GTPase)
- KALRN (kalirin RhoGEF kinase)
- COMMD8 (COMM domain containing 8)
- CRLS1 (cardiolipin synthase 1)
- SGK1 (serum/glucocorticoid regulated kinase 1)
- FAM168B (family with sequence similarity 168 member B)
- ASB7 (ankyrin repeat and SOCS box containing 7)
- ETV3 (ETS variant transcription factor 3)
- LMO7 (LIM domain 7)
- PCBP1 (poly(rC) binding protein 1)
- SUMO1 (small ubiquitin like modifier 1)
- PI4K2A (phosphatidylinositol 4-kinase type 2 alpha)
- CCDC68 (coiled-coil domain containing 68)
- PCDH8 (protocadherin 8)
- C1orf52
- PSMC6 (proteasome 26S subunit, ATPase 6)
- AFTPH (aftiphilin)
- RBM5 (RNA binding motif protein 5)
- GAD1 (glutamate decarboxylase 1)
- IFRD1 (interferon related developmental regulator 1)
- BRINP1 (BMP/retinoic acid inducible neural specific 1)
- GGNBP2 (gametogenetin binding protein 2)
- GABRP (gamma-aminobutyric acid type A receptor subunit pi)
- NFYB (nuclear transcription factor Y subunit beta)
- PPP4R2 (protein phosphatase 4 regulatory subunit 2)
- TP73 (tumor protein p73)

Score weaker than -0.2, or not scored (425):
AGO2, CDC42BPB, SEC63, VAPB, KMT2C, G3BP2, GLCE, NEK6, KIF26B, ROCK2, KCNK10, PRDM4, RPS6KA3, PAPPA2, PTGR3, SMNDC1, SALL3, HIPK3, GREM1, TBC1D4, MXD1, ABI2, EGR3, ABHD13, FOXP2,
ZNF24, FOXD1, REL, NFKBID, AC026703.1, CLYBL, SLC16A10, ADAM10, RIC1, CAPS, POLI, CNBP, ZFHX3, LCOR, BMP3, DGKH, RNF20, ARNT2, JAKMIP2, EMC4, HSDL2, ZNF365, KCTD3, SLC25A12, CPEB4,
FAM204A, FLRT3, BCL2L11, SERTAD4, KDM3A, NCAN, YAF2, CDC73, GRM7, STOX2, FUT9, ZC3H7B, DNAJC6, E2F3, SEC16B, SEC23B, DKK2, KCTD12, RORA, JPH3, ESRRA, ZCCHC14, RBM27, MME, FUBP1,
SUCO, NFATC2, HNRNPK, KCNQ3, MLLT3, XYLT1, NDUFB9, RNF214, MED12L, PIP5K1A, PPAP2B, ZFAND5, UBQLN2, SPRY3, NRK, PCSK1, SPPL3, GRSF1, NLN, TM9SF3, ERBB4, FBXO30, SLC7A8, FBRSL1, CLVS2,
GATAD2B, TRPS1, AGO1, SETBP1, SIN3A, CCNYL1, LSM14B, PKN2, PNISR, EDN2, SLC22A23, GABBR2, TIMM23, LCA5, MCMBP, DDI2, PCNP, CLPTM1L, INSYN2B, GREM2, RSBN1L, TMEM242, ZNF281, MANSC1, THSD7A,
DIP2C, HP1BP3, NFIA, LDHA, ENAH, NPPC, SP8, TIMP3, PCBP2, FRK, CHMP5, BPTF, MAP3K3, EEIG2, TSPAN3, ZNF280C, CDC27, MBD5, STRN3, ARHGAP44, SEPTIN7, SPPL2A, ONECUT3, CTDSPL2, CMTM8,
ZZZ3, SLITRK3, VSTM4, MAP4K4, MMP14, ENOX1, EPHA5, PRKAA2, ZFP91, CTTNBP2NL, GDF6, ACVR2B, AZI2, RALGPS1, ADIPOR2, SGTB, MIDEAS, EIF4E, KCND3, PPP6C, EED, CUL4A, BAZ2A, TEAD3, RELCH,
SMCHD1, SRGAP1, UNC80, CAND1, TRAPPC10, SHTN1, NRG2, AZIN1, PCDH17, ROCK1, FNIP1, ULK2, IGSF3, CDK14, PRICKLE1, MITF, IPO8, SPTSSA, FAM199X, GNAQ, KLHL3, AC007405.2, CLSTN3, CABP7, NDST1,
BNC2, ATXN3, KCNJ6, PJVK, SEMA7A, PRPF40A, USP6NL, CPEB3, ELF1, PPARGC1B, BRI3, MACC1, MAPK1IP1L, TRERF1, DNMT3A, PRR12, PHLDA1, ARID1B, NIPBL, NUFIP2, GOLIM4, FOXB1, MEX3A, ATP13A3, PSPC1,
CHRM2, PJA2, ATP1B1, FAM177A1, ZNF706, LPPR5, EDA, GRIN2B, RPP14, PPP1CB, MAP7, DAB2IP, SORCS1, DCTN4, SEZ6, RSBN1, GCLM, ZBTB20, EFNA3, RAB2A, MKLN1, VWDE, KITLG, AKAP11, SV2C,
RAB3GAP2, PDE4D, CACNA1C, UBE2K, TMEM168, PALS2, ZBTB10, KLF3, CDH11, WT1, CGGBP1, SMC3, ESCO1, RAP1GAP2, GLIS3, RUNX1T1, KMT2E, CBFA2T2, LRRC4, RIPK4, RYK, EFCAB14, NRP2, FAM114A1, NR4A2,
ARX, PTPRF, PALM2AKAP2, PARP8, CYTH3, LRRTM3, MAPK6, KCMF1, AUTS2, CASQ1, GPCPD1, ZNF148, MAML3, ELAVL2, RFX3, PSME3, HIC2, NUDT5, C11orf30, RAP1GDS1, CLLU1, CDH6, VAPA, ING5, LOC608881,
CNTNAP5, CCND2, GPBP1, PDE4B, SNX27, STAG2, VIL1, STRN, SP9, ZMYM2, NOL4, HSPA4, C20orf194, C16orf87, USP15, SKI, MCTP1, RNF149, EIF1, DDN, RNF2, ST7L, ENTREP2, ZNF395, MAP4K5,
BTBD3, PLD5, PHF8, NUP62CL, ADCY6, PAICS, TMEM33, ADNP, FMR1, RAB5B, ADGRL3, C6orf89, MFSD2A, GMCL1, ENPP5, SIKE1, CDC50A, WIPF3, UBE2F, SOCS5, KDM7A, DCUN1D3, PAWR, UBALD2, SREK1IP1,
MEGF9, CLOCK, NASP, DR1, ATAD5, SLC7A14, HMGCR, COL4A3, GAS2L3, LOC100856339, RBM24, UBE2B, KCTD16, SBNO1, ARHGEF11, KPNA4, UBA2, MSANTD3, EEA1, UQCRFS1, SLC44A1, TMEM106B, PPFIBP1, C2orf49, SESTD1,
TBC1D19, NFIX, CACNA1G, HSPA13, CBX5, NPR3, MAP3K2, CUL2, IKZF2, ANKRD28, REEP5, CSMD1, GHR, IRF2BPL, CHCHD4, PHLPP2, SH2B3, PXDC1, BZW1, SMAD3, ONECUT2, EDEM1, ZNF469, WEE1, RASAL2,
FAXC, GRAMD1B, PAK7, ERN2, BCL2, TET2, PRKD3, HDX, TSC22D2, SCN1A, SMURF1, EXPH5, TBL1XR1, SETD9, LIPG, RNF11, MSL3, ARF6, FBXO3, ZBTB16, RNF152, RAB11FIP4, PHF12, MAPKAPK5, ZNF207
